Organism: Variovorax guangxiensis. Proteins placed by automatic annotation (unreviewed entries).

Sub-pathway: dimethylallyl diphosphate from (2E)-4-hydroxy-3-methylbutenyl diphosphate
Step 1 of 1: 4-hydroxy-3-methylbut-2-enyl diphosphate reductase (EC 1.17.7.4). Genes: ispH (EAH82_19765, A0A502DF38), ispH (GGD71_004709, A0A840G4Y2)
  dimethylallyl diphosphate + 2 oxidized [2Fe-2S]-[ferredoxin] + H2O = (2E)-4-hydroxy-3-methylbut-2-enyl diphosphate + 2 reduced [2Fe-2S]-[ferredoxin] + 2 H(+) [RHEA:24825]
  isopentenyl diphosphate + 2 oxidized [2Fe-2S]-[ferredoxin] + H2O = (2E)-4-hydroxy-3-methylbut-2-enyl diphosphate + 2 reduced [2Fe-2S]-[ferredoxin] + 2 H(+) [RHEA:24488]

Pathway: dimethylallyl diphosphate biosynthesis (isoprenoid biosynthesis) in Variovorax guangxiensis.
